Organism: Rhodopirellula bahusiensis. Proteins placed by automatic annotation (unreviewed entries).

Member: glycine hydroxymethyltransferase (EC 2.1.2.1). Genes: glyA (CEE69_14850, A0A2G1W6L7)
  (6R)-5,10-methylene-5,6,7,8-tetrahydrofolate + glycine + H2O = (6S)-5,6,7,8-tetrahydrofolate + L-serine [RHEA:15481]
Member: methylenetetrahydrofolate reductase (NADH) (EC 1.5.1.54); methylenetetrahydrofolate reductase [NAD(P)H] (EC 1.5.1.20). Genes: metF (CEE69_22525, A0A2G1W1V8)
  (6S)-5-methyl-5,6,7,8-tetrahydrofolate + NAD(+) = (6R)-5,10-methylene-5,6,7,8-tetrahydrofolate + NADH + H(+) [RHEA:19821]
Member: methenyltetrahydrofolate cyclohydrolase (EC 3.5.4.9); methylenetetrahydrofolate dehydrogenase (NADP(+)) (EC 1.5.1.5). Genes: folD (CEE69_22380, A0A2G1W2T2)
  (6R)-5,10-methenyltetrahydrofolate + H2O = (6R)-10-formyltetrahydrofolate + H(+) [RHEA:23700]
  (6R)-5,10-methylene-5,6,7,8-tetrahydrofolate + NADP(+) = (6R)-5,10-methenyltetrahydrofolate + NADPH [RHEA:22812]

Pathway: tetrahydrofolate interconversion (one-carbon metabolism) in Rhodopirellula bahusiensis.
